Coenzyme metabolism > chlorophyll metabolism > chlorophyll catabolism > PAO-phyllobilin pathway > pheophorbide a oxygenase (PAO)
Lotus japonicus, MapMan bin assignment (PLAZA 5.0)

Identifier: 7.13.2.5.3
Parent bin: Coenzyme metabolism > chlorophyll metabolism > chlorophyll catabolism > PAO-phyllobilin pathway

Genes assigned to this bin (1):
- Lj3g0004371
